Organism: Populus trichocarpa
Source: MapMan bin assignment (PLAZA 5.0)

Genes assigned to this bin (2):
- LOC7484568 (probable mitochondrial-processing peptidase subunit beta, mitochondrial)
- LOC7480598 (probable mitochondrial-processing peptidase subunit beta, mitochondrial)

MapMan bin: Cellular respiration > oxidative phosphorylation > cytochrome c reductase complex > peptidase component MPP heterodimer > subunit beta
Identifier: 2.4.3.3.2
Parent bin: Cellular respiration > oxidative phosphorylation > cytochrome c reductase complex > peptidase component MPP heterodimer
